Organism: Trichinella britovi. Proteins placed by automatic annotation (unreviewed entries).

Sub-pathway: L-homocysteine from S-adenosyl-L-homocysteine
Step 1 of 1: adenosylhomocysteinase (EC 3.13.2.1). Genes: Ahcy13 (T03_14633, A0A0V1CHR9)
  S-adenosyl-L-homocysteine + H2O = L-homocysteine + adenosine [RHEA:21708]

Pathway: L-homocysteine biosynthesis (amino-acid biosynthesis) in Trichinella britovi.
